CDP-diacylglycerol biosynthesis in Oryza sativa Indica Group

Class: Phospholipid metabolism. Proteins placed by automatic annotation (unreviewed entries).

Sub-pathway: CDP-diacylglycerol from sn-glycerol 3-phosphate
Step 1 of 3: glycerol-3-phosphate 1-O-acyltransferase (EC 2.3.1.15). Genes: OsI_34784 (B8BIE9)
  sn-glycerol 3-phosphate + an acyl-CoA = a 1-acyl-sn-glycero-3-phosphate + CoA [RHEA:15325]
Step 2 of 3: 1-acylglycerol-3-phosphate O-acyltransferase (EC 2.3.1.51). Genes: OsI_03992 (B8AAF7), OsI_20519 (B8AZQ9), OsI_36789 (B8BLH8), OsI_36790 (B8BLH9)
  a 1-acyl-sn-glycero-3-phosphate + an acyl-CoA = a 1,2-diacyl-sn-glycero-3-phosphate + CoA [RHEA:19709]
Step 3 of 3: phosphatidate cytidylyltransferase (EC 2.7.7.41). Genes: OsI_03804 (B8A9S4), OsI_33080 (B8BG85)
  a 1,2-diacyl-sn-glycero-3-phosphate + CTP + H(+) = a CDP-1,2-diacyl-sn-glycerol + diphosphate [RHEA:16229]

Not placed at a step:
Other members. Genes: OsI_19331 (B8AW51), OsI_36448 (B8BL00)
